Glycine biosynthesis in Conchiformibius steedae

Class: Amino-acid biosynthesis. Proteins placed by automatic annotation (unreviewed entries).

Sub-pathway: glycine from L-serine
Step 1 of 1: glycine hydroxymethyltransferase (EC 2.1.2.1). Genes: glyA (EII21_11110, A0A3P2A4U7)
  (6R)-5,10-methylene-5,6,7,8-tetrahydrofolate + glycine + H2O = (6S)-5,6,7,8-tetrahydrofolate + L-serine [RHEA:15481]
